Pathway: Methane metabolism - Treponema putidum
KEGG pathway tpk00680
Organism: Treponema putidum (Prokaryotes > Bacteria > Spirochaetota > Treponema)
Projected from a reference pathway through KEGG orthologs, so not all of it need apply to this organism.
Class: Metabolism > Energy metabolism

[Reactions]
Glycine => L-Serine. 5,10-Methylenetetrahydrofolate + Glycine + H2O <=> Tetrahydrofolate + L-Serine (R00945, EC 2.1.2.1). Catalysed by glycine hydroxymethyltransferase: JO40_03455.
Hydroxypyruvate => D-Glycerate. D-Glycerate + NAD+ <=> Hydroxypyruvate + NADH + H+ (R01388, EC 1.1.1.29). Catalysed by glycerate dehydrogenase: JO40_11425.
2-Phospho-D-glycerate <=> Phosphoenolpyruvate. 2-Phospho-D-glycerate <=> Phosphoenolpyruvate + H2O (R00658, EC 4.2.1.11). Catalysed by enolase 1/2/3: eno (JO40_01310).
Acetate <=> Acetyl phosphate. ATP + Acetate <=> ADP + Acetyl phosphate (R00315, EC 2.7.2.1). Catalysed by acetate kinase: JO40_06940.
Acetyl phosphate <=> Acetyl-CoA. Acetyl-CoA + Orthophosphate <=> CoA + Acetyl phosphate (R00230, EC 2.3.1.8). Catalysed by phosphate acetyltransferase: JO40_03290.
Acetate <=> Acetyl-CoA. ATP + Acetate + CoA <=> AMP + Diphosphate + Acetyl-CoA (R00235, EC 6.2.1.1). Catalysed by acetyl-CoA synthetase: JO40_05235.
Glycerone phosphate <=> D-Fructose 1,6-bisphosphate. D-Fructose 1,6-bisphosphate <=> Glycerone phosphate + D-Glyceraldehyde 3-phosphate (R01068, EC 4.1.2.13). Catalysed by fructose-bisphosphate aldolase, class I: JO40_04140.
D-Fructose 6-phosphate => D-Fructose 1,6-bisphosphate. ATP + D-Fructose 6-phosphate <=> ADP + D-Fructose 1,6-bisphosphate (R00756, EC 2.7.1.11). Catalysed by 6-phosphofructokinase 1: JO40_06325.
L-Serine => 5,10-Methylenetetrahydromethanopterin. L-Serine + 5,6,7,8-Tetrahydromethanopterin <=> 5,10-Methylenetetrahydromethanopterin + Glycine + H2O (R09099, EC 2.1.2.1). Catalysed by glycine hydroxymethyltransferase: JO40_03455.
2-Phospho-D-glycerate <=> 3-Phospho-D-glycerate (R01518, EC 5.4.2.11). Catalysed by 2,3-bisphosphoglycerate-dependent phosphoglycerate mutase: gpmA (JO40_10710).
